Taurine and hypotaurine metabolism - Neomonachus schauinslandi (Hawaiian monk seal)
KEGG pathway nsu00430
Organism: Neomonachus schauinslandi (Hawaiian monk seal) (Eukaryotes > Animals > Mammals > Carnivora)
Projected from a reference pathway through KEGG orthologs, so not all of it need apply to this organism.
Class: Metabolism > Metabolism of other amino acids

Reactions
- L-Cysteine => 3-Sulfino-L-alanine. L-Cysteine + Oxygen <=> 3-Sulfino-L-alanine (R00893, EC 1.13.11.20). Catalysed by cysteine dioxygenase: CDO1 (110591183).
- L-Cysteate => Taurine. L-Cysteate <=> Taurine + CO2 (R01682, EC 4.1.1.15, 4.1.1.29). Catalysed by glutamate decarboxylase: GAD1 (110591817), GAD2 (110577735); sulfinoalanine decarboxylase / aspartate 1-decarboxylase: GADL1 (110570792), CSAD (110577388).
- Taurine => 5-L-Glutamyl-taurine. (5-L-Glutamyl)-peptide + Taurine <=> Peptide + 5-L-Glutamyl-taurine (R01687, EC 2.3.2.2). Catalysed by gamma-glutamyltranspeptidase / glutathione hydrolase: GGT6 (110584715), GGT7 (110579439); gamma-glutamyltranspeptidase / glutathione hydrolase / leukotriene-C4 hydrolase: GGT1 (110578386), GGT5 (110578387).
- Taurine => Taurocholate. Choloyl-CoA + Taurine <=> CoA + Taurocholate (R03720, EC 2.3.1.65). Catalysed by bile acid-CoA:amino acid N-acyltransferase: BAAT (110581717), 110581808.
- 3-Sulfino-L-alanine => Hypotaurine. 3-Sulfino-L-alanine <=> Hypotaurine + CO2 (R02466, EC 4.1.1.15, 4.1.1.29). Catalysed by glutamate decarboxylase: GAD1, GAD2; sulfinoalanine decarboxylase / aspartate 1-decarboxylase: GADL1, CSAD.
- Hypotaurine => Taurine. Hypotaurine + NADPH + H+ + Oxygen <=> Taurine + NADP+ + H2O (R12959, EC 1.8.1.-). Catalysed by dimethylaniline monooxygenase (N-oxide forming) / hypotaurine monooxygenase: FMO1 (110574222), FMO5 (110578573), FMO4 (110574018), FMO2 (110574019), 110574020, 110574021.
- Cysteamine => Hypotaurine. Cysteamine + Oxygen <=> Hypotaurine (R02467, EC 1.13.11.19). Catalysed by cysteamine dioxygenase: ADO (110589170).

Compounds on the reference map, across all species
Pyruvate; Acetyl-CoA; L-Glutamate; 2-Oxoglutarate; Acetate; L-Alanine; Acetaldehyde; Sulfite; L-Cysteine; Acetyl phosphate; Taurine; L-Cysteate; Hypotaurine; Sulfoacetaldehyde; 3-Sulfino-L-alanine; Cysteamine; Taurocyamine; N-Phosphotaurocyamine; Taurocholate; 2-Hydroxyethanesulfonate; 5-L-Glutamyl-taurine; Aminoacetaldehyde; Sulfoacetate; Sulfoacetyl-CoA

Related pathways
- Cysteine and methionine metabolism; Glutathione metabolism; Pyruvate metabolism; Sulfur metabolism
